Pathway: Ubiquinone and other terpenoid-quinone biosynthesis - Mucilaginibacter sp. cycad4
KEGG pathway muy00130
Organism: Mucilaginibacter sp. cycad4 (Prokaryotes > Bacteria > Bacteroidota > Mucilaginibacter)
Genes are placed on KEGG's reference pathway by orthology. The organism may not use every step.
Class: Metabolism > Metabolism of cofactors and vitamins

Menaquinone biosynthesis, futalosine pathway (module M00930, complete in this genome):
(1) Chorismate => 3-[(1-Carboxyvinyl)oxy]benzoate. Chorismate <=> 3-[(1-Carboxyvinyl)oxy]benzoate + H2O (R10666, EC 4.2.1.151). Catalysed by chorismate dehydratase: SNE26_08895.
(2) 3-[(1-Carboxyvinyl)oxy]benzoate => 6-Amino-6-deoxyfutalosine. S-Adenosyl-L-methionine + 3-[(1-Carboxyvinyl)oxy]benzoate + H2O <=> 6-Amino-6-deoxyfutalosine + L-Methionine + HCO3- (R10667, EC 2.5.1.120). Catalysed by aminodeoxyfutalosine synthase: mqnE (SNE26_08905).
(3) 6-Amino-6-deoxyfutalosine => Futalosine. 6-Amino-6-deoxyfutalosine + H2O <=> Futalosine + Ammonia (R10695, EC 3.5.4.40). Catalysed by aminodeoxyfutalosine deaminase: SNE26_27395.
(4) Futalosine => Dehypoxanthine futalosine. Futalosine + H2O <=> Dehypoxanthine futalosine + Hypoxanthine (R08587, EC 3.2.2.26). Catalysed by futalosine hydrolase: mqnB (SNE26_21560).
(5) Dehypoxanthine futalosine => Cyclic dehypoxanthine futalosine. Dehypoxanthine futalosine + S-Adenosyl-L-methionine <=> Cyclic dehypoxanthine futalosine + 5'-Deoxyadenosine + L-Methionine (R08588, EC 1.21.98.1). Catalysed by cyclic dehypoxanthinyl futalosine synthase: mqnC (SNE26_12160).
(6) Cyclic dehypoxanthine futalosine => 1,4-Dihydroxy-6-naphthoate. Cyclic dehypoxanthine futalosine <=> 1,4-Dihydroxy-6-naphthoate + Glycerone (R08589, EC 4.1.99.29). Catalysed by 5,8-dihydroxy-2-naphthoate synthase: SNE26_21565.

Further reactions:
  4-Hydroxybenzoate + all-trans-Polyprenyl diphosphate => 4-Hydroxy-3-polyprenylbenzoate. all-trans-Polyprenyl diphosphate + 4-Hydroxybenzoate <=> 4-Hydroxy-3-polyprenylbenzoate + Diphosphate (R05000, EC 2.5.1.39). Catalysed by 4-hydroxybenzoate polyprenyltransferase: SNE26_00750.
  2-Methoxy-6-all-trans-polyprenyl-1,4-benzoquinol => 5-Methoxy-2-methyl-3-(all-trans-polyprenyl)benzene-1,4-diol. S-Adenosyl-L-methionine + 2-Methoxy-6-all-trans-polyprenyl-1,4-benzoquinol <=> S-Adenosyl-L-homocysteine + 5-Methoxy-2-methyl-3-(all-trans-polyprenyl)benzene-1,4-diol (R09737, EC 2.1.1.201). Catalysed by demethylmenaquinone methyltransferase / 2-methoxy-6-polyprenyl-1,4-benzoquinol methylase: ubiE (SNE26_00775).
  Demethylmenaquinol => Menaquinol. Demethylmenaquinol + S-Adenosyl-L-methionine <=> Menaquinol + S-Adenosyl-L-homocysteine (R09736, EC 2.1.1.163). Catalysed by demethylmenaquinone methyltransferase / 2-methoxy-6-polyprenyl-1,4-benzoquinol methylase: ubiE.
  4-Hydroxy-3-polyprenylbenzoate => 2-Polyprenylphenol. 2-Polyprenylphenol + CO2 <=> 4-Hydroxy-3-polyprenylbenzoate (R04985, EC 4.1.1.98). Catalysed by 4-hydroxy-3-polyprenylbenzoate decarboxylase: SNE26_18810; flavin prenyltransferase: SNE26_07450.
  Phylloquinone => Phylloquinol. Phylloquinone + NADH + H+ <=> Phylloquinol + NAD+ (R03816, EC 1.6.5.2). Catalysed by NAD(P)H dehydrogenase (quinone): SNE26_17825.
  Menaquinone => Menaquinol. Menaquinone + H+ + NADH <=> Menaquinol + NAD+ (R02964, EC 1.6.5.2). Catalysed by NAD(P)H dehydrogenase (quinone): SNE26_17825.
  3-(4-Hydroxyphenyl)pyruvate => Homogentisate. 3-(4-Hydroxyphenyl)pyruvate + Oxygen <=> Homogentisate + CO2 (R02521, EC 1.13.11.27). Catalysed by 4-hydroxyphenylpyruvate dioxygenase: hppD (SNE26_16645).
  2-Polyprenyl-6-methoxy-1,4-benzoquinone + S-Adenosyl-L-methionine <=> 2-Polyprenyl-3-methyl-6-methoxy-1,4-benzoquinone + S-Adenosyl-L-homocysteine (R08774). Catalysed by demethylmenaquinone methyltransferase / 2-methoxy-6-polyprenyl-1,4-benzoquinol methylase: ubiE.

Other genes on the map:
  SNE26_15765

Modules complete in this genome:
  Menaquinone biosynthesis, futalosine pathway (M00930)
